MapMan bin: Redox homeostasis > thiol-based redox regulation > methionine sulfoxide reductase activities
Species: Petunia axillaris
Database: MapMan bin assignment (PLAZA 5.0)
Identifier: 10.4.4
Parent bin: Redox homeostasis > thiol-based redox regulation
Child terms with annotated genes: Redox homeostasis > thiol-based redox regulation > methionine sulfoxide reductase activities > methionine S-enantiomer sulfoxide reductase (MsrA) (3); Redox homeostasis > thiol-based redox regulation > methionine sulfoxide reductase activities > methionine R-enantiomer sulfoxide reductase (MsrB) (4)

Redox homeostasis > thiol-based redox regulation > methionine sulfoxide reductase activities > methionine S-enantiomer sulfoxide reductase (MsrA) (3):
Peaxi162Scf00083g00821, Peaxi162Scf00089g01021, Peaxi162Scf01305g00002

Redox homeostasis > thiol-based redox regulation > methionine sulfoxide reductase activities > methionine R-enantiomer sulfoxide reductase (MsrB) (4):
Peaxi162Scf00003g02933 Peaxi162Scf00095g00522 Peaxi162Scf00111g01226 Peaxi162Scf00299g00231
